Organism: Solanum tuberosum
Source: MapMan bin assignment (Mercator4 v7, UniTato)

Genes assigned to this bin (4):
Soltu.DM.07G019160 Soltu.DM.07G019200 Soltu.DM.02G018700 Soltu.DM.10G004540

MapMan bin: Cellular respiration > oxidative phosphorylation > alternative NAD(P)H dehydrogenase activities > type-II NAD(P)H dehydrogenase activities > NAD(P)H dehydrogenase *(NDB)
Identifier: 2.4.2.1.2
Parent bin: Cellular respiration > oxidative phosphorylation > alternative NAD(P)H dehydrogenase activities > type-II NAD(P)H dehydrogenase activities
